A KEGG organism pathway
Organism: Xanthomonas axonopodis Xac29-1 (Prokaryotes > Bacteria > other Gammaproteobacteria > Xanthomonas)
Projected from a reference pathway through KEGG orthologs, so not all of it need apply to this organism.

[Reaction sequence 1]
(1) GTP => 2,5-Diamino-6-(5-phospho-D-ribosylamino)pyrimidin-4(3H)-one. GTP + 4 H2O <=> Formate + 2,5-Diamino-6-(5-phospho-D-ribosylamino)pyrimidin-4(3H)-one + 2 Orthophosphate (R00425, EC 3.5.4.25). Catalysed by GTP cyclohydrolase II: XAC29_19270; 3,4-dihydroxy 2-butanone 4-phosphate synthase / GTP cyclohydrolase II: XAC29_03820.
(2) 2,5-Diamino-6-(5-phospho-D-ribosylamino)pyrimidin-4(3H)-one => 5-Amino-6-(5'-phosphoribosylamino)uracil. 2,5-Diamino-6-(5-phospho-D-ribosylamino)pyrimidin-4(3H)-one + H2O <=> 5-Amino-6-(5'-phosphoribosylamino)uracil + Ammonia (R03459, EC 3.5.4.26). Catalysed by diaminohydroxyphosphoribosylaminopyrimidine deaminase / 5-amino-6-(5-phosphoribosylamino)uracil reductase: XAC29_03805.
(3) 5-Amino-6-(5'-phosphoribosylamino)uracil => 5-Amino-6-(5'-phospho-D-ribitylamino)uracil. 5-Amino-6-(5'-phospho-D-ribitylamino)uracil + NADP+ <=> 5-Amino-6-(5'-phosphoribosylamino)uracil + NADPH + H+ (R03458, EC 1.1.1.193). Catalysed by diaminohydroxyphosphoribosylaminopyrimidine deaminase / 5-amino-6-(5-phosphoribosylamino)uracil reductase: XAC29_03805.
(4) 5-Amino-6-(5'-phospho-D-ribitylamino)uracil => 5-Amino-6-(1-D-ribitylamino)uracil. 5-Amino-6-(5'-phospho-D-ribitylamino)uracil + H2O <=> 5-Amino-6-(1-D-ribitylamino)uracil + Orthophosphate (R07280, EC 3.1.3.104). Catalysed by FMN hydrolase / 5-amino-6-(5-phospho-D-ribitylamino)uracil phosphatase: XAC29_20085.
(5) New starting compound: D-Ribulose 5-phosphate => L-3,4-Dihydroxybutan-2-one 4-phosphate. D-Ribulose 5-phosphate <=> L-3,4-Dihydroxybutan-2-one 4-phosphate + Formate (R07281, EC 4.1.99.12). Catalysed by 3,4-dihydroxy 2-butanone 4-phosphate synthase / GTP cyclohydrolase II: XAC29_03820.
(6) 5-Amino-6-(1-D-ribitylamino)uracil + L-3,4-Dihydroxybutan-2-one 4-phosphate => 6,7-Dimethyl-8-(D-ribityl)lumazine. 5-Amino-6-(1-D-ribitylamino)uracil + L-3,4-Dihydroxybutan-2-one 4-phosphate <=> 6,7-Dimethyl-8-(D-ribityl)lumazine + 2 H2O + Orthophosphate (R04457, EC 2.5.1.78). Catalysed by 6,7-dimethyl-8-ribityllumazine synthase: ribH (XAC29_03825).
(7) 6,7-Dimethyl-8-(D-ribityl)lumazine => Riboflavin. 2 6,7-Dimethyl-8-(D-ribityl)lumazine <=> Riboflavin + 5-Amino-6-(1-D-ribitylamino)uracil (R00066, EC 2.5.1.9). Catalysed by riboflavin synthase: XAC29_03815.
(8) Riboflavin => FMN. ATP + Riboflavin <=> ADP + FMN (R00549, EC 2.7.1.26). Catalysed by riboflavin kinase / FMN adenylyltransferase: XAC29_06300.
(9) FMN => FAD. ATP + FMN <=> Diphosphate + FAD (R00161, EC 2.7.7.2). Catalysed by riboflavin kinase / FMN adenylyltransferase: XAC29_06300.

[Further reactions]
  FMN => Riboflavin. FMN + H2O <=> Riboflavin + Orthophosphate (R00548, EC 3.1.3.102, 3.1.3.2). Catalysed by 4-phytase / acid phosphatase: XAC29_04140, XAC29_02840, XAC29_20810; acid phosphatase (class A): XAC29_21995; FMN hydrolase / 5-amino-6-(5-phospho-D-ribitylamino)uracil phosphatase: XAC29_20085.
  FMN => Reduced FMN. Reduced FMN + NADP+ <=> FMN + NADPH + H+ (R05706, EC 1.5.1.38). Catalysed by FMN reductase: XAC29_01715, XAC29_04335.
  Dimethylallyl diphosphate => Dimethylallyl phosphate. Dimethylallyl diphosphate + H2O <=> Dimethylallyl phosphate + Orthophosphate (R12896, EC 3.6.1.-). Catalysed by ADP-ribose diphosphatase: XAC29_04635.

[Compounds on the reference map, across all species]
FAD; GTP; FMN; D-Ribulose 5-phosphate; Dimethylallyl diphosphate; Riboflavin; Ribitol; Reduced riboflavin; 5-Amino-6-(5'-phosphoribosylamino)uracil; 2,5-Diamino-6-(5-phospho-D-ribosylamino)pyrimidin-4(3H)-one; FADH2; Prenol; Lumichrome; Reduced FMN; Dimethylbenzimidazole; 6,7-Dimethyl-8-(D-ribityl)lumazine; 5-Amino-6-(5'-phospho-D-ribitylamino)uracil; 5-Amino-6-(1-D-ribitylamino)uracil; 7-Hydroxy-6-methyl-8-ribityllumazine; L-3,4-Dihydroxybutan-2-one 4-phosphate; 2-Amino-5-formylamino-6-(5-phospho-D-ribosylamino)pyrimidin-4(3H)-one; 2,5-Diamino-6-(5-phospho-D-ribitylamino)pyrimidin-4(3H)-one; Dimethylallyl phosphate; Prenylated FMNH2

The pathway described above: Riboflavin metabolism - Xanthomonas axonopodis Xac29-1
KEGG pathway xao00740
Class: Metabolism > Metabolism of cofactors and vitamins

[Modules complete in this genome]
  Riboflavin biosynthesis, plants and bacteria, GTP => riboflavin/FMN/FAD (M00125)

[Related pathways]
  Pentose phosphate pathway; Pentose and glucuronate interconversions; Purine metabolism; Porphyrin metabolism; Terpenoid backbone biosynthesis
